# Predicted complex MVB12B-SLC25A41
Organism: Homo sapiens
Complex Portal accession: CPX-11822

Components:
1. SLC25A41 (Mitochondrial carrier protein SCaMC-3L, UniProt Q8N5S1)
2. MVB12B (Multivesicular body subunit 12B, UniProt Q9H7P6)

hu.MAP: huMAP3_08364.1
Evidence: machine learning method evidence used in automatic assertion (ECO:0008004)